L-arabinose degradation via L-ribulose in Sphaerisporangium album

Class: Carbohydrate degradation. Proteins placed by automatic annotation (unreviewed entries).

Sub-pathway: D-xylulose 5-phosphate from L-arabinose (bacterial route)
Step 1 of 3: L-arabinose isomerase (EC 5.3.1.4). Genes: araA (DQ384_14385, A0A367FJR0)
  beta-L-arabinopyranose = L-ribulose [RHEA:14821]
Step 2 of 3: ribulokinase (EC 2.7.1.16). Genes: araB (DQ384_14395, A0A367FL03)
  L-ribulose + ATP = L-ribulose 5-phosphate + ADP + H(+) [RHEA:22072]
